Lysine biosynthesis in Candidatus Fervidibacter sacchari PD1

Genome GCF_030520105.1 (Other_Bacteria); 7 of 12 orthologous groups present.

- MetL1, Aspartate kinase (COG0527; EC 2.7.2.4): Q2T83_RS08775 (WP_018195806.1, 163 aa), Q2T83_RS08780 (WP_018195805.1, 463 aa)
  L-aspartate + ATP = 4-phospho-L-aspartate + ADP
- Asd, Aspartate-semialdehyde dehydrogenase (COG0136; EC 1.2.1.11): Q2T83_RS13810 (WP_259096378.1, 363 aa)
  L-aspartate 4-semialdehyde + phosphate + NADP(+) = 4-phospho-L-aspartate + NADPH + H(+)
- DapA, 4-hydroxy-tetrahydrodipicolinate synthase (COG0329; EC 4.3.3.7): Q2T83_RS09560 (WP_259100395.1, 299 aa), Q2T83_RS10705 (WP_259098664.1, 293 aa), Q2T83_RS14425 (WP_259092011.1, 300 aa), Q2T83_RS15545 (WP_259092708.1, 306 aa)
  L-aspartate 4-semialdehyde + pyruvate = (2S,4S)-4-hydroxy-2,3,4,5-tetrahydrodipicolinate + H2O + H(+)
- DapB, 4-hydroxy-tetrahydrodipicolinate reductase (COG0289; EC 1.17.1.8): Q2T83_RS04275 (WP_259095440.1, 272 aa)
  (1) (S)-2,3,4,5-tetrahydrodipicolinate + NAD(+) + H2O = (2S,4S)-4-hydroxy-2,3,4,5-tetrahydrodipicolinate + NADH + H(+). (2) (S)-2,3,4,5-tetrahydrodipicolinate + NADP(+) + H2O = (2S,4S)-4-hydroxy-2,3,4,5-tetrahydrodipicolinate + NADPH + H(+)
- DapF, Diaminopimelate epimerase (COG0253; EC 5.1.1.7): Q2T83_RS11675 (WP_259096471.1, 282 aa)
  (2S,6S)-2,6-diaminopimelate = meso-2,6-diaminopimelate
- LysA, Diaminopimelate decarboxylase (COG0019; EC 4.1.1.20): Q2T83_RS01385 (WP_259102046.1, 438 aa)
  meso-2,6-diaminopimelate + H(+) = L-lysine + CO2
- Lys2b, 2-aminoadipate reductase (COG3320; EC 1.2.1.31): Q2T83_RS16110 (WP_259093163.1, 1469 aa)
  (1) (S)-2-amino-6-oxohexanoate + NADP(+) + H2O = L-2-aminoadipate + NADPH + 2 H(+). (2) (S)-2-amino-6-oxohexanoate + NAD(+) + H2O = L-2-aminoadipate + NADH + 2 H(+)
Not found in this genome: DapD (COG2171), AbgB (COG1473), ARO8 (COG1167), LysX (COG0189), Saccharopine reductase (COG1748)
